KBase model GCF_000223395.1, a genome-scale metabolic model of Pyrolobus fumarii 1A: subsystems with one or two reactions
The model file names no subsystems; reactions are grouped by the subsystem or pathway that their identifiers have in BiGG, VMH, KEGG or MetaCyc, so a group may be only a fragment of its pathway.

1. diphosphate phosphohydrolase, EC 3.6.1.1
   H2O + PPi -> 2 Phosphate + H+  (cytosol)
   Genes: ppa [PYRFU_RS07790]
Subsystem: (aminomethyl)phosphonate degradation

1. O3-acetyl-L-serine:thiosulfate 2-amino-2-carboxyethyltransferase (reducing, L-cysteine-forming), EC 2.5.1.47, 2.5.1.49
   H2S2O3 + O-Acetyl-L-serine + trdrd -> Acetate + H+ + Sulfite + L-Cysteine + trdox  (cytosol)
   Genes: PYRFU_RS05525 and PYRFU_RS04015
Subsystem: Cysteine Metabolism

1. H2Ot5
   H2O [cytosol] -> H2O [extracellular space]
Subsystem: Transport, Vacuolar

1. dihydroorotic acid (menaquinone-8), EC 1.3.3.1
   S-Dihydroorotate + Menaquinone 8 -> Orotate + Menaquinol 8  (cytosol)
   Genes: PYRFU_RS07450 and PYRFU_RS07460
Subsystem: Purine and Pyrimidine Biosynthesis

1. Undecaprenyl-diphospho-N-acetylmuramoyl-(N-acetylglucosamine)-, EC 6.3.1.2
   ATP + NH3 + Undecaprenyl-diphospho-N-acetylmuramoyl-(N-acetylglucosamine)-L-alanyl-D-glutamyl-L-lysyl-D-alanyl-D-alanine -> ADP + Phosphate + H+ + Undecaprenyl-diphospho-N-acetylmuramoyl-(N-acetylglucosamine)-L-alanyl-D-glutaminyl-L-lysyl-D-alanyl-D-alanine  (cytosol)
   Genes: glnA [PYRFU_RS07610]
Subsystem: Peptidoglycan Metabolism

1. (R,R)-tartrate hydro-lyase (oxaloacetate-forming), EC 4.2.1.32
   Tartrate -> H2O + Oxaloacetate  (cytosol)
   Genes: PYRFU_RS05170 or PYRFU_RS06250
2. Formate:NAD+ oxidoreductase, EC 1.17.1.9, 1.2.1.2
   NAD + Formate <-> NADH + CO2  (cytosol)
   Genes: PYRFU_RS03295
Subsystem: Glyoxylate and dicarboxylate metabolism

1. acetyl-CoA:acetoacetyl-CoA C-acetyltransferase (thioester-hydrolysing, carboxymethyl-forming), EC 2.3.3.10, 4.1.3.5
   H2O + Acetyl-CoA + Acetoacetyl-CoA -> CoA + H+ + HMG-CoA  (cytosol)
   Genes: PYRFU_RS03775
Subsystem: Synthesis and degradation of ketone bodies

1. ATP:lipoate adenylyltransferase, EC 2.7.7.63
   ATP + Lipoate <-> PPi + Lipoyl-AMP  (cytosol)
   Genes: PYRFU_RS03610
Subsystem: Lipoic acid metabolism

1. GTP 7,8-8,9-dihydrolase, EC 3.5.4.16
   H2O + GTP -> Formate + H+ + 7,8-Dihydroneopterin 3'-triphosphate  (cytosol)
   Genes: folE [PYRFU_RS08390]
2. 1,4-dihydroxy-2-naphthoate octaprenyltransferase, EC 2.5.1.74
   1-4-Dihydroxy-2-naphthoate + Farnesylfarnesylgeraniol -> CO2 + PPi + 2-Demethylmenaquinol 8  (cytosol)
Subsystem: superpathway of chorismate metabolism

1. 6-Amino-2-oxohexanoate cyclation
   2-Oxo-6-aminocaproate -> H2O + H+ + delta1-Piperideine-2-carboxylate  (cytosol)
Subsystem: Lysine degradation

1. 3-Hydroxyphenylacetate,NADH:oxygen oxidoreductase (3-hydroxylating), EC 1.14.13.3, 1.14.14.9
   NADH + O2 + H+ + 3-Hydroxyphenylacetate -> H2O + NAD + Homoprotocatechuate  (cytosol)
   Genes: PYRFU_RS06245
2. 4-hydroxyphenylacetate,NADH:oxygen oxidoreductase (3-hydroxylating), EC 1.14.13.3, 1.14.14.9
   NADH + O2 + H+ + 4-Hydroxyphenylacetate -> H2O + NAD + Homoprotocatechuate  (cytosol)
   Genes: PYRFU_RS06245
Subsystem: Tyrosine metabolism

1. fumarate reductase, EC 1.3.99.1
   Fumarate + Menaquinol 8 <-> Succinate + Menaquinone 8  (cytosol)
   Genes: PYRFU_RS06255 or (PYRFU_RS06255 and PYRFU_RS06260)
2. fumarate reductase, EC 1.3.99.1
   Fumarate + 2-Demethylmenaquinol 8 <-> Succinate + 2-Demethylmenaquinone 8  (cytosol)
   Genes: PYRFU_RS06255 or (PYRFU_RS06255 and PYRFU_RS06260)
Subsystem: Citric Acid Cycle

1. NADH dehydrogenase (ubiquinone-8 & 3.5 protons), EC 1.6.5.3
   NADH [cytosol] + 4.5 H+ [cytosol] + Ubiquinone-8 [cytosol] <-> NAD [cytosol] + 3.5 H+ [extracellular space] + Ubiquinol-8 [cytosol]
   Genes: PYRFU_RS05320 or (PYRFU_RS09660 and PYRFU_RS09215 and PYRFU_RS00190 and PYRFU_RS09195 and PYRFU_RS09190 and PYRFU_RS09200 and nuoH [PYRFU_RS09655] and PYRFU_RS05410)
Subsystem: Oxidoreduction of electron transfer metabolites

1. Farnesyl diphosphate:Isopentenyl diphosphate farnesyl cistransferase, EC 2.5.1.-
   Isopentenyldiphosphate + Farnesyldiphosphate -> PPi + H+ + trans,trans,cis-Geranylgeranyl diphosphate  (cytosol)
   Genes: uppS [PYRFU_RS09640]
Subsystem: rubber biosynthesis

1. L-cysteinylglycine dipeptidase, EC 3.4.11.1, 3.4.11.2, 3.4.11.23
   H2O + Cys-Gly <-> Glycine + L-Cysteine  (cytosol)
   Genes: map [PYRFU_RS04670] or PYRFU_RS07990 or PYRFU_RS00135 or PYRFU_RS07765 or PYRFU_RS07765
2. glutathione gamma-glutamylaminopeptidase, EC 2.3.2.2, 3.4.19.13
   L-Glutamate + Cys-Gly -> H2O + GSH  (cytosol)
Subsystem: Glutathione metabolism

1. (S)-3-hydroxyacyl-CoA:NAD+ oxidoreductase, EC 1.1.1.157, 1.1.1.35
   NAD + 4 H+ + (3S)-3-Hydroxyadipyl-CoA <-> NADH + 3-Oxoadipyl-CoA  (cytosol)
   Genes: PYRFU_RS07015
2. L-Phenylalanine:2-oxoglutarate aminotransferase, EC 2.6.1.1, 2.6.1.5, 2.6.1.57
   2-Oxoglutarate + L-Phenylalanine <-> L-Glutamate + Phenylpyruvate  (cytosol)
   Genes: hisC [PYRFU_RS07100] or PYRFU_RS08035
Subsystem: Phenylalanine metabolism

1. S-adenosyl-L-methionine:uroporphyrinogen-III C-methyltransferase, EC 2.1.1.107
   S-Adenosyl-L-methionine + UroporphyrinogenIII <-> S-Adenosyl-homocysteine + H+ + Precorrin 1  (cytosol)
   Genes: cobA [PYRFU_RS06780]
2. S-adenosyl-L-methionine:precorrin-1 C-methyltransferase, EC 2.1.1.107
   S-Adenosyl-L-methionine + Precorrin 1 <-> S-Adenosyl-homocysteine + Precorrin 2  (cytosol)
   Genes: cobA [PYRFU_RS06780]
Subsystem: adenosylcobalamin biosynthesis II (aerobic)

1. Acetoacetate:CoA ligase (AMP-forming), EC 6.2.1.16
   ATP + CoA + Acetoacetate -> PPi + AMP + H+ + Acetoacetyl-CoA  (cytosol)
   Genes: PYRFU_RS04005
Subsystem: Butanoate metabolism

1. dihydronicotinamide adenine dinucleotide-coenzyme Q reductase, EC 1.6.5.2, 1.6.5.3, 1.6.5.9
   NADH + H+ + Ubiquinone-8 -> NAD + Ubiquinol-8  (cytosol)
   Genes: PYRFU_RS00790
2. fumarate reductase complex (i.e. FRD, involved in anaerobic respiration, repressed in aerobic respiration), EC 1.3.5.1, 1.3.99.1
   Succinate + Ubiquinone-8 <-> Fumarate + Ubiquinol-8  (cytosol)
   Genes: PYRFU_RS06255 or (PYRFU_RS06255 and PYRFU_RS06260)
Subsystem: aerobic respiration I (cytochrome c)

1. O-Phospho-4-hydroxy-L-threonine phospho-lyase (adding water), EC 4.2.3.1
   H2O + 4-(Phosphonooxy)-threonine -> Phosphate + 4-Hydroxy-L-threonine  (cytosol)
   Genes: thrC [PYRFU_RS07835]
2. Pyridoxal 5-phosphate synthase
   L-Glutamine + Glyceraldehyde3-phosphate + D-Ribulose5-phosphate -> 3 H2O + Phosphate + Pyridoxal phosphate + L-Glutamate + H+  (cytosol)
   Genes: pdxT [PYRFU_RS00020] or pdxS [PYRFU_RS01890]
Subsystem: Vitamin B6 metabolism

1. D-Fructose 6-phosphate:D-glyceraldehyde-3-phosphate glycolaldehyde transferase, EC 2.2.1.1
   D-fructose-6-phosphate + Glyceraldehyde3-phosphate <-> D-Xylulose5-phosphate + D-Erythrose4-phosphate  (cytosol)
   Genes: PYRFU_RS01450 or PYRFU_RS07235 or PYRFU_RS07230
2. D-fructose-6-phosphate D-erythrose-4-phosphate-lyase (adding phosphate; acetyl-phosphate-forming), EC 4.1.2.22
   Phosphate + D-fructose-6-phosphate -> H2O + Acetylphosphate + D-Erythrose4-phosphate  (cytosol)
Subsystem: Carbon fixation in photosynthetic organisms

1. acyl-coenzyme A ligase, EC 6.2.1.3
   ATP + CoA + ocdca -> PPi + AMP + H+ + strcoa  (cytosol)
   Genes: PYRFU_RS04005
2. acyl-coenzyme A ligase, EC 6.2.1.3
   ATP + CoA + Myristic acid -> PPi + AMP + H+ + Myristoyl-CoA  (cytosol)
   Genes: PYRFU_RS04005
Subsystem: long-chain fatty acid activation

1. O-Succinyl-L-homoserine succinate-lyase (adding cysteine), EC 2.5.1.48
   Succinate + H+ + Cystathionine <-> L-Cysteine + O-Succinyl-L-homoserine  (cytosol)
   Genes: PYRFU_RS03465
Subsystem: Methionine and cysteine metabolism

1. 2-oxoglutarate synthase (rev), EC 1.2.7.3
   CO2 + H+ + Succinyl-CoA + Reducedferredoxin <-> CoA + 2-Oxoglutarate + Oxidizedferredoxin  (cytosol)
   Genes: PYRFU_RS06240 or PYRFU_RS06235 or PYRFU_RS06225
Subsystem: Central Metabolism

1. Succinate:(acceptor) oxidoreductase, EC 1.3.99.1
   Fumarate + FADH2 -> FAD + Succinate + H+  (cytosol)
   Genes: PYRFU_RS06255 and PYRFU_RS06260
Subsystem: Carbon fixation pathways in prokaryotes

1. Glycerol:NAD+ oxidoreductase, EC 1.1.1.-, 1.1.1.1, 1.1.1.21
   NAD + Glycerol <-> NADH + H+ + D-Glyceraldehyde  (cytosol)
   Genes: PYRFU_RS01480
Subsystem: Glycerolipid metabolism

1. potassium transport out via proton antiport, EC 2.A.37.-.-
   H+ [extracellular space] + K+ [cytosol] <-> H+ [cytosol] + K+ [extracellular space]
   Genes: PYRFU_RS09165 or PYRFU_RS09545
Subsystem: Channel-type facilitator

1. (S)-dihydroorotate:quinone oxidoreductase, EC 1.3.3.1, 1.3.5.2
   S-Dihydroorotate + Ubiquinone-8 -> Orotate + Ubiquinol-8  (cytosol)
   Genes: PYRFU_RS07450 and PYRFU_RS07460
Subsystem: superpathway of histidine, purine, and pyrimidine biosynthesis

1. glycinamide ribonucleotide transformylase, EC 2.1.2.-
   ATP + Formate + GAR -> ADP + Phosphate + H+ + N-Formyl-GAR  (cytosol)
   Genes: purT [PYRFU_RS07975]
Subsystem: superpathway of purine nucleotides de novo biosynthesis II

1. fatty-acid--CoA ligase (octadecenoate)
   ATP + CoA + octadecenoate <-> PPi + AMP + Octadecenoyl-CoA  (cytosol)
   Genes: PYRFU_RS04005
Subsystem: Fatty acid activation

1. Fatty acid oxidation (n-C16:1)
   7 NADH + PPi + AMP + 8 Acetyl-CoA + 2 H+ + 6 FADH2 -> 7 H2O + ATP + 7 NAD + 8 CoA + 6 FAD + hexadecenoate  (cytosol)
2. fatty acid synthase (n-C18:0)
   2 NADPH + 3 H+ + Malonyl-CoA + Palmitate -> H2O + 2 NADP + CoA + CO2 + ocdca  (cytosol)
Subsystem: Fatty Acid Metabolism

1. D-arabinose-5-phosphate aldose-ketose-isomerase, EC 5.3.1.13
   D-Ribulose5-phosphate -> D-Arabinose5-phosphate  (cytosol)
Subsystem: superpathway of (Kdo)2-lipid A biosynthesis

1. ATP diphosphohydrolase (phosphate-forming), EC 3.6.1.5
   2 Phosphate + 3 H+ + UMP -> 2 H2O + UTP  (cytosol)
Subsystem: UTP and CTP dephosphorylation II

1. L-Aspartate-4-semialdehyde hydro-lyase (adding pyruvate and cyclizing), EC 4.2.1.52
   Pyruvate + L-Aspartate4-semialdehyde -> 2 H2O + H+ + Dihydrodipicolinate  (cytosol)
Subsystem: L-lysine biosynthesis I

1. propanoyl-CoA:glyoxylate C-propanoyltransferase (thioester-hydrolysing, 2-carboxyethyl-forming), EC 2.3.3.11
   CoA + H+ + 2-Hydroxyglutarate -> H2O + Glyoxalate + Propionyl-CoA  (cytosol)
Subsystem: C5-Branched dibasic acid metabolism

1. fatty-acyl-ACP hydrolase, EC 3.1.2.14
   ACP + hexadecenoate -> H2O + Hexadecenoyl-ACP  (cytosol)
Subsystem: Cell Envelope Biosynthesis

1. malonyl-[acyl-carrier-protein] carboxy-lyase, EC 2.3.1.-, 2.3.1.41, 4.1.1.-
   CO2 + Acetyl-ACP -> Malonyl-acyl-carrierprotein-  (cytosol)
Subsystem: superpathway of fatty acid biosynthesis initiation (E. coli)

1. calcium transport in/out via proton antiporter, EC 2.A.19.-.-
   Ca2+ [extracellular space] + H+ [cytosol] -> Ca2+ [cytosol] + H+ [extracellular space]
Subsystem: Transport, extracellular

1. rxn11732, EC 1.1.1.95
   NADH + 2-Oxoglutarate + H+ -> NAD + 2-Hydroxyglutarate  (cytosol)
Subsystem: L-glutamate degradation V (via hydroxyglutarate)

1. diaminopimelate dehydrogenase
   NADPH + NH3 + 2 H+ + tetrahydrodipicolinate -> NADP + meso-2,6-Diaminopimelate  (cytosol)
Subsystem: Threonine and Lysine Metabolism

1. beta-alanine:2-oxoglutarate aminotransferase, EC 2.6.1.19, 2.6.1.55
   L-Glutamate + 3-Oxopropanoate -> 2-Oxoglutarate + beta-Alanine  (cytosol)
2. (R)-Pantoate:beta-alanine ligase (AMP-forming), EC 6.3.2.1
   ATP + beta-Alanine + Pantoate -> PPi + AMP + 2 H+ + PAN  (cytosol)
Subsystem: beta-Alanine metabolism

1. alpha,alpha-Trehalose-6-phosphate phosphoglucohydrolase, EC 3.2.1.122, 3.2.1.93
   D-Glucose + D-glucose-6-phosphate -> H2O + Trehalose 6-phosphate  (cytosol)
Subsystem: Starch and sucrose metabolism

1. rxn07758, EC 1.13.12.-
   H2O + NADP + Formaldehyde + XAN -> NADPH + O2 + H+ + 3-Methylxanthine  (cytosol)
2. rxn07764, EC 1.13.12.-
   H2O + NADP + Formaldehyde + 3-Methylxanthine -> NADPH + O2 + H+ + Theophylline  (cytosol)
Subsystem: Caffeine metabolism

1. UDPglucose:D-glucose-6-phosphate 1-alpha-D-glucosyltransferase, EC 2.4.1.15
   UDP + Trehalose 6-phosphate -> UDP-glucose + D-glucose-6-phosphate  (cytosol)
Subsystem: trehalose biosynthesis I

1. trans-hexaprenyltranstransferase, EC 2.5.1.-, 2.5.1.30
   Isopentenyldiphosphate + all-trans-Hexaprenyl diphosphate -> PPi + H+ + all-trans-Heptaprenyl diphosphate  (cytosol)
Subsystem: Teichoic acid biosynthesis

1. UDP-N-acetyl-D-glucosamine pyrophosphohydrolase (periplasm), EC 3.6.1.45
   2 H+ + UMP + N-Acetyl-D-glucosamine1-phosphate -> H2O + UDP-N-acetylglucosamine  (cytosol)
Subsystem: Alternate Carbon Metabolism

1. heptosyltransferase I (LPS core synthesis), EC 2.4.-.-
   3 H+ + kdo2-lipid a + ADP-L-glycero-D-manno-heptose -> ADP + heptosyl-kdo2-lipidA  (cytosol)
2. heptosyltransferase II (LPS core synthesis), EC 2.-.-.-
   ADP-L-glycero-D-manno-heptose + heptosyl-kdo2-lipidA -> ADP + heptosyl-heptosyl-kdo2-lipidA  (cytosol)
Subsystem: Lipid A-core biosynthesis (E. coli K-12)

1. Nucleoside triphosphate tripolyhydrolase, EC 3.1.5.1
   Guanosine + Triphosphate -> H2O + GTP  (cytosol)
2. GTP diphosphohydrolase
   2 Phosphate + 3 H+ + GMP -> 2 H2O + GTP  (cytosol)
Subsystem: Nucleotide Salvage Pathway

1. Guanosine aminohydrolase, EC 3.5.4.15
   NH3 + Xanthosine -> H2O + H+ + Guanosine  (cytosol)
Subsystem: superpathway of purines degradation in plants

1. 4-Hydroxybenzaldehyde:NADP+ oxidoreductase, EC 1.2.1.7
   H2O + NADP + p-Hydroxybenzaldehyde -> NADPH + 2 H+ + 4-Hydroxybenzoate  (cytosol)
Subsystem: Toluene degradation

1. AMP,sulfite:thioredoxin-disulfide oxidoreductase(adenosine-5'-phosphosulfate-forming), EC 1.8.4.10
   APS + trdrd -> AMP + H+ + Sulfite + trdox  (cytosol)
2. hydrogen-sulfide:NADP+ oxidoreductase, EC 1.8.1.2, 1.8.2.2
   3 NADPH + 3 H+ + Sulfite -> 3 H2O + 3 NADP + H2S  (cytosol)
Subsystem: Sulfur metabolism

1. Fatty acid biosynthesis (n-C18:0)
   8 H2O + 16 NADP + 7 CO2 + 7 ACP + Octadecanoyl-ACP -> 16 NADPH + 15 H+ + Acetoacetyl-ACP + 7 Malonyl-acyl-carrierprotein-  (cytosol)
Subsystem: Fatty acid synthesis

1. D-AlanineD-Alanine ligase (ADP-forming), EC 6.3.2.4
   ATP + 2 D-Alanine -> ADP + Phosphate + H+ + Ala-Ala  (cytosol)
Subsystem: D-Alanine metabolism

1. 6-Carboxyhyxanoate:CoA ligase (AMP-forming), EC 6.2.1.14
   ATP + CoA + Pimelate -> PPi + AMP + H+ + Pimeloyl-CoA  (cytosol)
Subsystem: Biotin metabolism